Pathway: Base excision repair - Boleophthalmus pectinirostris (great blue-spotted mudskipper)
KEGG pathway bpec03410
Organism: Boleophthalmus pectinirostris (great blue-spotted mudskipper) (Eukaryotes > Animals > Fishes > other Teleostei)
Genes are placed on KEGG's reference pathway by orthology. The organism may not use every step.
Class: Genetic Information Processing > Replication and repair

Base excision repair (BER) is the predominant DNA damage repair pathway for the processing of small base lesions, derived from oxidation and alkylation damages. BER is normally defined as DNA repair initiated by lesion-specific DNA glycosylases and completed by either of the two sub-pathways: short-patch BER where only one nucleotide is replaced and long-patch BER where 2-13 nucleotides are replaced. Each sub-pathway of BER relies on the formation of protein complexes that assemble at the site of the DNA lesion and facilitate repair in a coordinated fashion. This process of complex formation appears to provide an increase in specificity and efficiency to the BER pathway, thereby facilitating the maintenance of genome integrity by preventing the accumulation of highly toxic repair intermediates.

Genes
* pole (110156718): DNA polymerase epsilon catalytic subunit A [K02324; EC 2.7.7.7]
* pole2 (110161357): DNA polymerase epsilon subunit 2 [K02325; EC 2.7.7.7]
* pole3 (110168044): DNA polymerase epsilon subunit 3 [K02326; EC 2.7.7.7]
* pold1 (110158217): DNA polymerase delta catalytic subunit [K02327; EC 2.7.7.7]
* pold2 (110169819): DNA polymerase delta subunit 2 [K02328]
* polb (110153402): DNA polymerase beta [K02330; EC 2.7.7.7, 4.2.99.-]
* polg (110165932): DNA polymerase subunit gamma-1 [K02332; EC 2.7.7.7]
* polg2 (110166245): DNA polymerase subunit gamma-2, mitochondrial [K02333]
* pold3 (110175831): LOW QUALITY PROTEIN: DNA polymerase delta subunit 3 [K03504]
* pold4 (110167625): DNA polymerase delta subunit 4 [K03505]
* pole4 (110160062): DNA polymerase epsilon subunit 4 [K03506; EC 2.7.7.7]
* poll (110175710): DNA polymerase lambda [K03512; EC 2.7.7.7, 4.2.99.-]
* mutyh (110167757): adenine DNA glycosylase-like [K03575; EC 3.2.2.31]
* ung (110169854): uracil-DNA glycosylase [K03648; EC 3.2.2.27]
* mpg (110169471): DNA-3-methyladenine glycosylase [K03652; EC 3.2.2.21]
* ogg1 (110158013): N-glycosylase/DNA lyase [K03660; EC 3.2.2.-, 4.2.99.18]
* zgc:110269 (110153381): flap endonuclease-1 [K04799; EC 3.1.-.-]
* fen1 (110160997): flap endonuclease-1 [K04799; EC 3.1.-.-]
* pcna (110165781): proliferating cell nuclear antigen [K04802]
* parga (110159139): poly(ADP-ribose) glycohydrolase-like [K07759; EC 3.2.1.143]
* 110166453: poly(ADP-ribose) glycohydrolase-like [K07759; EC 3.2.1.143]
* 110175551: bifunctional polynucleotide phosphatase/kinase-like [K08073; EC 3.1.3.32, 2.7.1.78]
* neil1 (110163287): endonuclease 8-like 1 [K10567; EC 3.2.2.-, 4.2.99.18]
* neil3 (110153707): endonuclease 8-like 3 [K10569; EC 3.2.2.-, 4.2.99.18]
* lig1 (110175118): DNA ligase 1 [K10747; EC 6.5.1.1, 6.5.1.6, 6.5.1.7]
* rfc1 (110165351): replication factor C subunit 1 [K10754]
* rfc4 (110161241): replication factor C subunit 4 [K10755]
* rfc2 (110162826): replication factor C subunit 2-like [K10755]
* 110162827: replication factor C subunit 2-like [K10755]
* rfc5 (110155021): replication factor C subunit 5 isoform X1 [K10756]
* rfc3 (110158531): replication factor C subunit 3 [K10756]
* si:ch211-141o9.10 (110159554): uncharacterized protein LOC110159554 [K10771; EC 3.1.11.2]
* apex1 (110164042): DNA-(apurinic or apyrimidinic site) lyase [K10771; EC 3.1.11.2]
* nthl1 (110165191): endonuclease III-like protein 1 [K10773; EC 3.2.2.-, 4.2.99.18]
* lig3 (110174963): DNA ligase 3 [K10776; EC 6.5.1.1]
* parp4 (110156064): poly [ADP-ribose] polymerase 4-like [K10798; EC 2.4.2.-]
* parp2 (110157810): poly [ADP-ribose] polymerase 2 isoform X1 [K10798, K28005; EC 2.4.2.-, 2.4.2.30]
* 110168422: poly [ADP-ribose] polymerase 3-like [K10798; EC 2.4.2.-]
* parp3 (110168432): poly [ADP-ribose] polymerase 3-like [K10798; EC 2.4.2.-]
* mbd4 (110158065): methyl-CpG-binding domain protein 4 [K10801; EC 3.2.2.-]
* hmgb1 (110158348): high mobility group protein B1 [K10802]
* xrcc1 (110168224): DNA-repair protein XRCC1 [K10803]
* tdp1 (110175434): tyrosyl-DNA phosphodiesterase 1 [K10862; EC 3.1.4.-]
* aptx (110165402): aprataxin isoform X1 [K10863; EC 3.6.1.70, 3.6.1.71, 3.6.1.72]
* adprs (110155611): poly(ADP-ribose) glycohydrolase ARH3 [K11687; EC 3.2.1.143]
* 110160314: G/T mismatch-specific thymine DNA glycosylase-like isoform X1 [K20813; EC 3.2.2.29]
* tdg.2 (110160346): G/T mismatch-specific thymine DNA glycosylase-like [K20813; EC 3.2.2.29]
* parp1 (110173719): poly [ADP-ribose] polymerase 1 isoform X1 [K24070; EC 2.4.2.30]
